IMP biosynthesis via salvage pathway in Paragemmobacter kunshanensis

Class: Purine metabolism. Proteins placed by automatic annotation (unreviewed entries).

Sub-pathway: IMP from hypoxanthine
Step 1 of 1: hypoxanthine phosphoribosyltransferase (EC 2.4.2.8). Genes: hpt (G5V65_07940, A0A6M1TSP3)
  GMP + diphosphate = guanine + 5-phospho-alpha-D-ribose 1-diphosphate [RHEA:25424]
  IMP + diphosphate = hypoxanthine + 5-phospho-alpha-D-ribose 1-diphosphate [RHEA:17973]
